Organism: Secale cereale
Source: MapMan bin assignment (PLAZA 5.0)

Genes assigned to this bin (2):
- GWHGASIY003926
- GWHGASIY005372

MapMan bin: Cell cycle organisation > mitosis and meiosis > sister chromatid separation > cohesin regulator complex > meiotic-specific Kleisin-type component SYN1
Identifier: 13.3.4.1.4
Parent bin: Cell cycle organisation > mitosis and meiosis > sister chromatid separation > cohesin regulator complex
